L-lysine biosynthesis via DAP pathway in Agromyces badenianii

Class: Amino-acid biosynthesis. Proteins placed by automatic annotation (unreviewed entries).

Sub-pathway: (S)-tetrahydrodipicolinate from L-aspartate
Step 1 of 4: aspartate kinase (EC 2.7.2.4). Genes: DCE93_10520 (A0A2S0WXK0)
  L-aspartate + ATP = 4-phospho-L-aspartate + ADP [RHEA:23776]
Step 2 of 4: aspartate-semialdehyde dehydrogenase (EC 1.2.1.11). Genes: asd (DCE93_10515, A0A2S0WXF4)
  L-aspartate 4-semialdehyde + phosphate + NADP(+) = 4-phospho-L-aspartate + NADPH + H(+) [RHEA:24284]
Step 3 of 4: 4-hydroxy-tetrahydrodipicolinate synthase (EC 4.3.3.7). Genes: dapA (DCE93_05635, A0A2S0WV76)
  L-aspartate 4-semialdehyde + pyruvate = (2S,4S)-4-hydroxy-2,3,4,5-tetrahydrodipicolinate + H2O + H(+) [RHEA:34171]
Step 4 of 4: 4-hydroxy-tetrahydrodipicolinate reductase (EC 1.17.1.8). Genes: dapB (DCE93_05585, A0A2S0WV64)
  (S)-2,3,4,5-tetrahydrodipicolinate + NAD(+) + H2O = (2S,4S)-4-hydroxy-2,3,4,5-tetrahydrodipicolinate + NADH + H(+) [RHEA:35323]
  (S)-2,3,4,5-tetrahydrodipicolinate + NADP(+) + H2O = (2S,4S)-4-hydroxy-2,3,4,5-tetrahydrodipicolinate + NADPH + H(+) [RHEA:35331]

Sub-pathway: LL-2,6-diaminopimelate from (S)-tetrahydrodipicolinate (succinylase route)
Step 1 of 3: 2,3,4,5-tetrahydropyridine-2,6-dicarboxylate N-succinyltransferase (EC 2.3.1.117). Genes: dapD (DCE93_04160, A0A2S0WUE3)
  (S)-2,3,4,5-tetrahydrodipicolinate + succinyl-CoA + H2O = (S)-2-succinylamino-6-oxoheptanedioate + CoA [RHEA:17325]

Sub-pathway: DL-2,6-diaminopimelate from LL-2,6-diaminopimelate
Step 1 of 1: diaminopimelate epimerase (EC 5.1.1.7). Genes: dapF (DCE93_05715, A0A2S0WV39)
  (2S,6S)-2,6-diaminopimelate = meso-2,6-diaminopimelate [RHEA:15393]

Sub-pathway: L-lysine from DL-2,6-diaminopimelate
Step 1 of 1: diaminopimelate decarboxylase (EC 4.1.1.20). Genes: lysA (DCE93_02685, A0A2S0WTS4), lysA (DCE93_04735, A0A2S0WUN9)
  meso-2,6-diaminopimelate + H(+) = L-lysine + CO2 [RHEA:15101]
